Ligand: ITGB3
Organism: Equus caballus

Receptors in cell-cell communication lists:
THY1: listed by ConnectomeDB2025; inferred from the human pair; PMID 29212879